Riboflavin metabolism in Heterocephalus glaber
Subsystem of 10181 (GEMsforTrophicLevels), a genome-scale metabolic model of Heterocephalus glaber. It holds 6 reactions and 13 genes.

1. HMR_6509, EC 3.6.1.9, 3.6.1.18
   FAD + H2O → AMP + FMN + 2 H+  (cytosol)
   Genes: Enpp3 or Enpp1
   Evidence: PMID 11579996, 11946484, 1315502, 5636362, 8881717, 9211338

2. HMR_6507, EC 3.1.3.2
   FMN + H2O → Pi + riboflavin  (cytosol)
   Genes: ENSHGLG00000000178 or Acp6 or ENSHGLG00000004949 or Acp3 or Pxylp1 or Acp5 or Acp7
   Evidence: PMID 12623014, 14630025

3. HMR_6506, EC 2.7.1.26
   ATP + riboflavin → ADP + FMN + H+  (cytosol)
   Genes: Rfk
   Evidence: PMID 12623014, 14630025

4. HMR_6508, EC 2.7.7.2
   ATP + FMN + H+ → FAD + PPi  (cytosol)
   Genes: Flad1 or ENSHGLG00000011352
   Evidence: PMID 16643857, 2157358, 6298797

5. HMR_6510, EC 1.5.1.38
   FAD + H+ + NADH → FADH2 + NAD+  (cytosol)
   Evidence: PMID 10620517

6. HMR_6511, EC 1.5.1.30
   FAD + H+ + NADPH → FADH2 + NADP+  (cytosol)
   Genes: Blvrb
   Evidence: PMID 10620517

Genes: Rfk, ENSHGLG00000000178, Acp6, ENSHGLG00000004949, Acp3, Pxylp1, Acp5, Acp7, Flad1, ENSHGLG00000011352, Enpp3, Enpp1, Blvrb